# Oxidative phosphorylation - Mycoplasma yeatsii
KEGG pathway myt00190
Organism: Mycoplasma yeatsii (Prokaryotes > Bacteria > Mycoplasmatota > Mycoplasma)
Genes are placed on KEGG's reference pathway by orthology. The organism may not use every step.
Class: Metabolism > Energy metabolism

Genes:
  atpA-1 (MYE_00700): F0F1 ATP synthase subunit alpha [K02111; EC 7.1.2.2, 7.2.2.1]
  atpA-2 (MYE_03185): F0F1 ATP synthase subunit alpha [K02111; EC 7.1.2.2, 7.2.2.1]
  atpD-1 (MYE_00710): F0F1 ATP synthase subunit beta [K02112; EC 7.1.2.2, 7.2.2.1]
  atpD-2 (MYE_03180): F0F1 ATP synthase subunit beta [K02112; EC 7.1.2.2, 7.2.2.1]
  atpG (MYE_00705): F0F1 ATP synthase subunit gamma [K02115]
  atpH (MYE_00695): F0F1 ATP synthase subunit delta [K02113]
  atpC (MYE_00715): F0F1 ATP synthase subunit epsilon [K02114]
  atpB (MYE_00680): F0F1 ATP synthase subunit A [K02108]
  atpF (MYE_00690): F0F1 ATP synthase subunit B [K02109]
  atpE (MYE_00685): F0F1 ATP synthase subunit C [K02110]
  ppa (MYE_01430): inorganic pyrophosphatase [K01507; EC 3.6.1.1]

Modules complete in this genome:
  F-type ATPase, prokaryotes and chloroplasts (M00157)
